Thiamine metabolism - Shewanella acanthi
KEGG pathway sach00730
Organism: Shewanella acanthi (Prokaryotes > Bacteria > other Gammaproteobacteria > Shewanella)
Derived from the reference map by orthology, which does not show that the pathway is active here.
Only part of this genome's gene assignments is listed here.
Class: Metabolism > Metabolism of cofactors and vitamins

Reactions:
  Adenylyl-[sulfur-carrier protein] => Thiocarboxy-[sulfur-carrier protein]. [Enzyme]-S-sulfanylcysteine + Adenylyl-[sulfur-carrier protein] + Reduced acceptor <=> AMP + Thiocarboxy-[sulfur-carrier protein] + [Enzyme]-cysteine + Acceptor (R07461, EC 2.8.1.4). Catalysed by tRNA uracil 4-sulfurtransferase: thiI (K0H61_12160).
  Thiamin monophosphate => Thiamin diphosphate. ATP + Thiamin monophosphate <=> ADP + Thiamin diphosphate (R00617, EC 2.7.4.16). Catalysed by thiamine-monophosphate kinase: thiL (K0H61_04640).
  Thiamin monophosphate => Thiamine. Thiamin monophosphate + H2O <=> Thiamine + Orthophosphate (R02135, EC 3.1.3.1, 3.1.3.100). Catalysed by alkaline phosphatase: K0H61_14515, K0H61_14995, K0H61_15000; ribosome biogenesis GTPase / thiamine phosphate phosphatase: rsgA (K0H61_02230).
  Thiamin diphosphate => Thiamin monophosphate. Thiamin diphosphate + H2O <=> Thiamin monophosphate + Orthophosphate (R00615, EC 3.6.1.-). Catalysed by ribosome biogenesis GTPase / thiamine phosphate phosphatase: rsgA.
  Thiamin diphosphate => Thiamin triphosphate. Thiamin diphosphate + ADP <=> Thiamin triphosphate + AMP (R11319, EC 2.7.4.3). Catalysed by adenylate kinase: adk (K0H61_10285).
  D-Glyceraldehyde 3-phosphate + Pyruvate => 1-Deoxy-D-xylulose 5-phosphate. Pyruvate + D-Glyceraldehyde 3-phosphate <=> 1-Deoxy-D-xylulose 5-phosphate + CO2 (R05636, EC 2.2.1.7). Catalysed by 1-deoxy-D-xylulose-5-phosphate synthase: dxs (K0H61_12185).
